Organism: Zosterops borbonicus. Proteins placed by automatic annotation (unreviewed entries).

Other members. Genes: HGM15179_000538 (A0A8K1LUJ6)

Pathway: thiamine diphosphate biosynthesis (cofactor biosynthesis) in Zosterops borbonicus.
